L-tryptophan degradation via kynurenine pathway in Phycicoccus elongatus Lp2

Class: Amino-acid degradation. Proteins placed by automatic annotation (unreviewed entries).

Sub-pathway: L-kynurenine from L-tryptophan
Step 1 of 2: tryptophan 2,3-dioxygenase (EC 1.13.11.11). Genes: kynA (BN10_30018, N0DYR1)
  L-tryptophan + O2 = N-formyl-L-kynurenine [RHEA:24536]
